A KEGG organism pathway
Organism: Halotalea alkalilenta (Prokaryotes > Bacteria > other Gammaproteobacteria > Halotalea)
The steps and any description are KEGG's general ones. This genome's genes are matched to them by orthology.
Only part of this genome's gene assignments is listed here.

[Reaction sequence 1]
Step 1: L-Serine => O-Acetyl-L-serine. L-Serine + Acetyl-CoA <=> O-Acetyl-L-serine + CoA (R00586, EC 2.3.1.30). Catalysed by serine O-acetyltransferase: A5892_01980, A5892_15050, A5892_17810.
Step 2: O-Acetyl-L-serine + Hydrogen sulfide => L-Cysteine. O-Acetyl-L-serine + Hydrogen sulfide <=> L-Cysteine + Acetate (R00897, EC 2.5.1.47). Catalysed by cysteine synthase: A5892_14905.

[Reaction sequence 2 (genes listed for only part of it)]
Step 1: Sulfate <=> Adenylyl sulfate. ATP + Sulfate <=> Diphosphate + Adenylyl sulfate (R00529, EC 2.7.7.4). Catalysed by sulfate adenylyltransferase subunit 1: A5892_07410; sulfate adenylyltransferase subunit 2: A5892_07405.
Step 2: Adenylyl sulfate => 3'-Phosphoadenylyl sulfate. Reaction R00509.
Step 3: 3'-Phosphoadenylyl sulfate => Sulfite. Thioredoxin + 3'-Phosphoadenylyl sulfate <=> Thioredoxin disulfide + Sulfite + Adenosine 3',5'-bisphosphate (R02021, EC 1.8.4.8). Catalysed by phosphoadenosine phosphosulfate reductase: A5892_14525.
Step 4: Sulfite <=> Hydrogen sulfide. Hydrogen sulfide + 3 NADP+ + 3 H2O <=> Sulfite + 3 NADPH + 3 H+ (R00858, EC 1.8.1.2). Catalysed by sulfite reductase (NADPH) flavoprotein alpha-component: A5892_09960; sulfite reductase (NADPH) hemoprotein beta-component: A5892_09955.

[Further reactions]
3'-Phosphoadenylyl sulfate => Adenylyl sulfate. 3'-Phosphoadenylyl sulfate + H2O <=> Adenylyl sulfate + Orthophosphate (R00508, EC 3.1.3.7). Catalysed by 3'(2'), 5'-bisphosphate nucleotidase: A5892_09445.
O-Succinyl-L-homoserine + Hydrogen sulfide => Succinate + L-Homocysteine. O-Succinyl-L-homoserine + Hydrogen sulfide <=> L-Homocysteine + Succinate (R01288, EC 2.5.1.-). Catalysed by O-succinylhomoserine sulfhydrylase: A5892_10285.
Hydrogen sulfide => Polysulfide. n Hydrogen sulfide + n Quinone <=> Polysulfide + n Hydroquinone (R10152, EC 1.8.5.4). Catalysed by sulfide:quinone oxidoreductase: A5892_02830.
Thiosulfate => Sulfite. Thiosulfate + Cyanide ion <=> Sulfite + Thiocyanate (R01931, EC 2.8.1.1). Catalysed by thiosulfate/3-mercaptopyruvate sulfurtransferase: A5892_01610, A5892_07600, A5892_11230, sseA (A5892_13155); thiosulfate sulfurtransferase: A5892_14580.
L-Homoserine => O-Succinyl-L-homoserine. Succinyl-CoA + L-Homoserine <=> CoA + O-Succinyl-L-homoserine (R01777, EC 2.3.1.46). Catalysed by homoserine O-acetyltransferase/O-succinyltransferase: metX (A5892_00050).
Alkanesulfonate => Sulfite. Alkanesulfonate + Reduced FMN + Oxygen <=> Aldehyde + FMN + Sulfite + H2O (R07210, EC 1.14.14.5). Catalysed by FMN reductase: A5892_17745; alkanesulfonate monooxygenase: A5892_12030, A5892_17890, A5892_19040.
Methanesulfonic acid => Sulfite. Methanesulfonic acid + Reduced FMN + Oxygen <=> FMN + Sulfite + H2O + Formaldehyde (R10206, EC 1.14.14.34, 1.14.14.5). Catalysed by FMN reductase: A5892_17745; alkanesulfonate monooxygenase: A5892_12030, A5892_17890, A5892_19040.

[Other genes on the map]
A5892_14070: sulfate ABC transporter ATP-binding protein [K02045; EC 7.3.2.3]
A5892_14060: sulfate/thiosulfate transport system permease protein [K02046]
cysW (A5892_14065): sulfate/thiosulfate transporter permease subunit [K02047]
A5892_14055: sulfate/thiosulfate transport system substrate-binding protein [K02048]
A5892_11775: sulfonate transport system substrate-binding protein [K15553]
A5892_11980: sulfonate transport system substrate-binding protein [K15553]
A5892_11990: sulfonate transport system substrate-binding protein [K15553]
A5892_12000: sulfonate transport system substrate-binding protein [K15553]
A5892_12010: sulfonate transport system substrate-binding protein [K15553]
A5892_12015: sulfonate transport system substrate-binding protein [K15553]
A5892_17815: sulfonate transport system substrate-binding protein [K15553]
A5892_11785: sulfonate transport system permease protein [K15554]
A5892_11995: sulfonate transport system permease protein [K15554]
ssuC (A5892_17750): alkanesulfonate transporter permease subunit [K15554]
A5892_11780: sulfonate ABC transporter ATP-binding protein [K15555; EC 7.6.2.14]
A5892_11985: ABC transporter [K15555; EC 7.6.2.14]
ssuB (A5892_17755): aliphatic sulfonate ABC transporter ATP-binding protein [K15555; EC 7.6.2.14]
A5892_17740: sulfate/thiosulfate transport system substrate-binding protein [K23163]

The pathway described above: Sulfur metabolism - Halotalea alkalilenta
KEGG pathway haa00920
Class: Metabolism > Energy metabolism

[Modules complete in this genome]
Cysteine biosynthesis, serine => cysteine (M00021)
